Organism: Kribbella flavida DSM 17836. Proteins placed by automatic annotation (unreviewed entries).

Other members. Genes: Kfla_0533 (D2PVZ8)

Pathway: dTDP-L-rhamnose biosynthesis (carbohydrate biosynthesis) in Kribbella flavida DSM 17836.
